A KEGG organism pathway
Organism: Mucilaginibacter aureus (Prokaryotes > Bacteria > Bacteroidota > Mucilaginibacter)
Genes are placed on KEGG's reference pathway by orthology. The organism may not use every step.
Only part of this genome's gene assignments is listed here.

Reactions:
  Enzyme N6-(dihydrolipoyl)lysine <=> Enzyme N6-(lipoyl)lysine. Enzyme N6-(dihydrolipoyl)lysine + NAD+ <=> Enzyme N6-(lipoyl)lysine + NADH + H+ (R07618, EC 1.8.1.4). Catalysed by dihydrolipoyl dehydrogenase: lpdA (ACFGVR_08085), lpdA (ACFGVR_11965).
  Acetyl-CoA <=> Acetyl phosphate. Acetyl-CoA + Orthophosphate <=> CoA + Acetyl phosphate (R00230, EC 2.3.1.8). Catalysed by phosphate acetyltransferase: pta (ACFGVR_12740).
  Phosphoenolpyruvate => Pyruvate. ATP + Pyruvate <=> ADP + Phosphoenolpyruvate (R00200, EC 2.7.1.40). Catalysed by pyruvate kinase: pyk (ACFGVR_02490).
  Acetate <=> Acetyl adenylate. ATP + Acetate <=> Diphosphate + Acetyl adenylate (R00316, EC 6.2.1.1). Catalysed by acetyl-CoA synthetase: acs (ACFGVR_10770).
  Acetyl adenylate <=> Acetyl-CoA. Acetyl adenylate + CoA <=> AMP + Acetyl-CoA (R00236, EC 6.2.1.1). Catalysed by acetyl-CoA synthetase: acs.
  Acetyl-CoA => Malonyl-CoA. ATP + Acetyl-CoA + HCO3- <=> ADP + Orthophosphate + Malonyl-CoA (R00742, EC 6.4.1.2). Catalysed by acetyl-CoA carboxylase, biotin carboxylase subunit: accC (ACFGVR_02650), accC (ACFGVR_10265); acetyl-CoA carboxylase carboxyl transferase subunit beta: accD (ACFGVR_23195).
  Phosphoenolpyruvate => Pyruvate. Nucleoside triphosphate + Pyruvate <=> NDP + Phosphoenolpyruvate (R02320, EC 2.7.1.40). Catalysed by pyruvate kinase: pyk.
  (S)-Malate <=> Fumarate. (S)-Malate <=> Fumarate + H2O (R01082, EC 4.2.1.2). Catalysed by fumarate hydratase, class II: fumC (ACFGVR_04845).

The pathway described above: Pyruvate metabolism - Mucilaginibacter aureus
KEGG pathway maue00620
Class: Metabolism > Carbohydrate metabolism

Modules complete in this genome:
  Phosphate acetyltransferase-acetate kinase pathway, acetyl-CoA => acetate (M00579)
